Protein lipoylation via exogenous pathway in Glaucomycena venus

Class: Protein modification. Proteins placed by automatic annotation (unreviewed entries).

Other members. Genes: MVEN_01194400 (A0A8H6Y428)
